Pathway: Phenylalanine, tyrosine and tryptophan biosynthesis - Sphingobacterium multivorum
KEGG pathway smui00400
Organism: Sphingobacterium multivorum (Prokaryotes > Bacteria > Bacteroidota > Sphingobacterium)
Derived from the reference map by orthology, which does not show that the pathway is active here.
Class: Metabolism > Amino acid metabolism

## Tryptophan biosynthesis, chorismate => tryptophan (module M00023, complete in this genome)
Step 1: Chorismate => Anthranilate. Chorismate + Ammonia <=> Anthranilate + Pyruvate + H2O (R00985, EC 4.1.3.27). Catalysed by anthranilate synthase component I: I6J00_19190; anthranilate synthase component II: I6J00_19180. Alternatively: Chorismate + L-Glutamine <=> Anthranilate + Pyruvate + L-Glutamate (R00986, EC 4.1.3.27). Catalysed by anthranilate synthase component I: I6J00_19190; anthranilate synthase component II: I6J00_19180.
Step 2: Anthranilate <=> N-(5-Phospho-D-ribosyl)anthranilate. N-(5-Phospho-D-ribosyl)anthranilate + Diphosphate <=> Anthranilate + 5-Phospho-alpha-D-ribose 1-diphosphate (R01073, EC 2.4.2.18). Catalysed by anthranilate phosphoribosyltransferase: trpD (I6J00_20970).
Step 3: N-(5-Phospho-D-ribosyl)anthranilate <=> 1-(2-Carboxyphenylamino)-1-deoxy-D-ribulose 5-phosphate (R03509, EC 5.3.1.24). Catalysed by phosphoribosylanthranilate isomerase: I6J00_20965.
Step 4: 1-(2-Carboxyphenylamino)-1-deoxy-D-ribulose 5-phosphate <=> Indoleglycerol phosphate. 1-(2-Carboxyphenylamino)-1-deoxy-D-ribulose 5-phosphate <=> Indoleglycerol phosphate + CO2 + H2O (R03508, EC 4.1.1.48). Catalysed by indole-3-glycerol phosphate synthase: trpC (I6J00_19175).
Step 5: Indoleglycerol phosphate <=> L-Tryptophan. L-Serine + Indoleglycerol phosphate <=> L-Tryptophan + D-Glyceraldehyde 3-phosphate + H2O (R02722, EC 4.2.1.20). Catalysed by tryptophan synthase alpha chain: I6J00_20955; tryptophan synthase beta chain: trpB (I6J00_05685), trpB (I6J00_20960).

## Shikimate pathway, phosphoenolpyruvate + erythrose-4P => chorismate (module M00022, partly present)
Step 1: Phosphoenolpyruvate + D-Erythrose 4-phosphate => 2-Dehydro-3-deoxy-D-arabino-heptonate 7-phosphate. Reaction R01826. No gene is listed for this step.
Step 2: 2-Dehydro-3-deoxy-D-arabino-heptonate 7-phosphate => 3-Dehydroquinate. 2-Dehydro-3-deoxy-D-arabino-heptonate 7-phosphate <=> 3-Dehydroquinate + Orthophosphate (R03083, EC 4.2.3.4). Catalysed by 3-dehydroquinate synthase: aroB (I6J00_00830).
Step 3: 3-Dehydroquinate <=> 3-Dehydroshikimate. 3-Dehydroquinate <=> 3-Dehydroshikimate + H2O (R03084, EC 4.2.1.10). Catalysed by 3-dehydroquinate dehydratase II: aroQ (I6J00_07530).
Step 4: 3-Dehydroshikimate <=> Shikimate. Reaction R02413. No gene is listed for this step.
Step 5: Shikimate => Shikimate 3-phosphate. ATP + Shikimate <=> ADP + Shikimate 3-phosphate (R02412, EC 2.7.1.71). Catalysed by shikimate kinase: I6J00_21815.
Step 6: Shikimate 3-phosphate <=> 5-O-(1-Carboxyvinyl)-3-phosphoshikimate. Phosphoenolpyruvate + Shikimate 3-phosphate <=> Orthophosphate + 5-O-(1-Carboxyvinyl)-3-phosphoshikimate (R03460, EC 2.5.1.19). Catalysed by 3-phosphoshikimate 1-carboxyvinyltransferase: aroA (I6J00_11820).
Step 7: 5-O-(1-Carboxyvinyl)-3-phosphoshikimate => Chorismate. 5-O-(1-Carboxyvinyl)-3-phosphoshikimate <=> Chorismate + Orthophosphate (R01714, EC 4.2.3.5). Catalysed by chorismate synthase: aroC (I6J00_11825).

## Phenylalanine biosynthesis, chorismate => phenylpyruvate => phenylalanine (module M00024, partly present)
Step 1: Chorismate <=> Prephenate (R01715, EC 5.4.99.5). Catalysed by chorismate mutase: I6J00_11815.
Step 2: Prephenate => Phenylpyruvate. Prephenate <=> Phenylpyruvate + H2O + CO2 (R01373, EC 4.2.1.51). Catalysed by prephenate dehydratase: I6J00_11810.
Step 3: Phenylpyruvate <=> L-Phenylalanine. L-Phenylalanine + 2-Oxoglutarate <=> Phenylpyruvate + L-Glutamate (R00694, EC 2.6.1.1, 2.6.1.9). Catalysed by aspartate aminotransferase: I6J00_04940, I6J00_12330; histidinol-phosphate aminotransferase: hisC (I6J00_20290).

## Tyrosine biosynthesis, chorismate => HPP => tyrosine (module M00025, partly present)
Step 1: Chorismate <=> Prephenate. Reaction R01715 (I6J00_11815), as in step 1 of module M00024.
Step 2: Prephenate <=> 3-(4-Hydroxyphenyl)pyruvate. Prephenate + NAD+ <=> 3-(4-Hydroxyphenyl)pyruvate + CO2 + NADH + H+ (R01728, EC 1.3.1.12). Catalysed by prephenate dehydrogenase: I6J00_08190.
Step 3: 3-(4-Hydroxyphenyl)pyruvate <=> L-Tyrosine. L-Tyrosine + 2-Oxoglutarate <=> 3-(4-Hydroxyphenyl)pyruvate + L-Glutamate (R00734, EC 2.6.1.1, 2.6.1.9). Catalysed by aspartate aminotransferase: I6J00_04940, I6J00_12330; histidinol-phosphate aminotransferase: hisC.

## Further reactions
L-Arogenate => L-Phenylalanine. L-Arogenate <=> L-Phenylalanine + H2O + CO2 (R00691, EC 4.2.1.51). Catalysed by prephenate dehydratase: I6J00_11810.
Indoleglycerol phosphate <=> Indole. Indoleglycerol phosphate <=> Indole + D-Glyceraldehyde 3-phosphate (R02340, EC 4.2.1.20). Catalysed by tryptophan synthase alpha chain: I6J00_20955; tryptophan synthase beta chain: trpB.
Indole => L-Tryptophan. L-Serine + Indole <=> L-Tryptophan + H2O (R00674, EC 4.2.1.20). Catalysed by tryptophan synthase alpha chain: I6J00_20955; tryptophan synthase beta chain: trpB.
L-Phenylalanine => L-Tyrosine. Tetrahydrobiopterin + L-Phenylalanine + Oxygen <=> Dihydrobiopterin + L-Tyrosine + H2O (R01795, EC 1.14.16.1). Catalysed by phenylalanine-4-hydroxylase: I6J00_25500.

## Modules complete in this genome
Tryptophan biosynthesis, chorismate => tryptophan (M00023)
